Vesicle trafficking > post-Golgi trafficking > clathrin coated vesicle (CCV) machinery > CCV accessory factor activities > clathrin uncoating protein (AUL)
Phyllostachys edulis, MapMan bin assignment (PLAZA 5.0)

Identifier: 22.3.1.8.4
Parent bin: Vesicle trafficking > post-Golgi trafficking > clathrin coated vesicle (CCV) machinery > CCV accessory factor activities

Genes assigned to this bin (10):
PH02Gene16398, PH02Gene39076, PH02Gene29504, PH02Gene27046, PH02Gene07349, PH02Gene25503, PH02Gene39275, PH02Gene01588, PH02Gene14717, PH02Gene18542
